Organism: Solanum tuberosum
Source: MapMan bin assignment (Mercator4 v7, UniTato)

Genes assigned to this bin (863):
PGSC0003DMG400005023, PGSC0003DMG400008750, PGSC0003DMG400009759, PGSC0003DMG400009812, PGSC0003DMG400017248, PGSC0003DMG400017322, PGSC0003DMG400021871, PGSC0003DMG400021875, PGSC0003DMG400034479, PGSC0003DMG400037587, PGSC0003DMG400042297, Soltu.DM.01G002170, Soltu.DM.01G002180, Soltu.DM.01G002190, Soltu.DM.01G002210, Soltu.DM.01G002220, Soltu.DM.01G002240, Soltu.DM.01G002270, Soltu.DM.01G003630, Soltu.DM.01G005270, Soltu.DM.01G005280, Soltu.DM.01G005290, Soltu.DM.01G005300, Soltu.DM.01G005310, Soltu.DM.01G005320,
Soltu.DM.01G005330, Soltu.DM.01G005340, Soltu.DM.01G005350, Soltu.DM.01G005360, Soltu.DM.01G005390, Soltu.DM.01G005400, Soltu.DM.01G005430, Soltu.DM.01G005450, Soltu.DM.01G005460, Soltu.DM.01G005470, Soltu.DM.01G006490, Soltu.DM.01G006500, Soltu.DM.01G007630, Soltu.DM.01G007640, Soltu.DM.01G007650, Soltu.DM.01G007660, Soltu.DM.01G008170, Soltu.DM.01G008490, Soltu.DM.01G008560, Soltu.DM.01G008570, Soltu.DM.01G008580, Soltu.DM.01G009320, Soltu.DM.01G009900, Soltu.DM.01G009950, Soltu.DM.01G010800,
Soltu.DM.01G011330, Soltu.DM.01G011400, Soltu.DM.01G014000, Soltu.DM.01G014230, Soltu.DM.01G014460, Soltu.DM.01G014610, Soltu.DM.01G014950, Soltu.DM.01G014970, Soltu.DM.01G015000, Soltu.DM.01G018300, Soltu.DM.01G018680, Soltu.DM.01G018850, Soltu.DM.01G021930, Soltu.DM.01G022530, Soltu.DM.01G025170, Soltu.DM.01G029490, Soltu.DM.01G030110, Soltu.DM.01G030770, Soltu.DM.01G030790, Soltu.DM.01G030800, Soltu.DM.01G031960, Soltu.DM.01G032750, Soltu.DM.01G032850, Soltu.DM.01G032870, Soltu.DM.01G032880,
Soltu.DM.01G032900, Soltu.DM.01G032950, Soltu.DM.01G032960, Soltu.DM.01G032980, Soltu.DM.01G033010, Soltu.DM.01G033030, Soltu.DM.01G033040, Soltu.DM.01G033590, Soltu.DM.01G033740, Soltu.DM.01G035430, Soltu.DM.01G035860, Soltu.DM.01G044880, Soltu.DM.01G044890, Soltu.DM.01G045860, Soltu.DM.01G047740, Soltu.DM.01G048560, Soltu.DM.01G048570, Soltu.DM.02G001580, Soltu.DM.02G001830, Soltu.DM.02G004480, Soltu.DM.02G005090, Soltu.DM.02G005130, Soltu.DM.02G005740, Soltu.DM.02G007130, Soltu.DM.02G007460,
Soltu.DM.02G007790, Soltu.DM.02G008320, Soltu.DM.02G008340, Soltu.DM.02G008350, Soltu.DM.02G008360, Soltu.DM.02G008370, Soltu.DM.02G008380, Soltu.DM.02G008390, Soltu.DM.02G008410, Soltu.DM.02G008420, Soltu.DM.02G009130, Soltu.DM.02G011100, Soltu.DM.02G011120, Soltu.DM.02G012590, Soltu.DM.02G013120, Soltu.DM.02G013470, Soltu.DM.02G013630, Soltu.DM.02G014410, Soltu.DM.02G014420, Soltu.DM.02G014430, Soltu.DM.02G014440, Soltu.DM.02G014450, Soltu.DM.02G014460, Soltu.DM.02G014470, Soltu.DM.02G014490,
Soltu.DM.02G014500, Soltu.DM.02G014520, Soltu.DM.02G014530, Soltu.DM.02G014540, Soltu.DM.02G014550, Soltu.DM.02G014560, Soltu.DM.02G014570, Soltu.DM.02G014580, Soltu.DM.02G019740, Soltu.DM.02G019930, Soltu.DM.02G020690, Soltu.DM.02G021920, Soltu.DM.02G021930, Soltu.DM.02G023850, Soltu.DM.02G024380, Soltu.DM.02G024550, Soltu.DM.02G024760, Soltu.DM.02G025220, Soltu.DM.02G025740, Soltu.DM.02G025750, Soltu.DM.02G026060, Soltu.DM.02G026070, Soltu.DM.02G027570, Soltu.DM.02G028110, Soltu.DM.02G028120,
Soltu.DM.02G028330, Soltu.DM.02G028350, Soltu.DM.02G028820, Soltu.DM.02G029440, Soltu.DM.02G029450, Soltu.DM.02G029460, Soltu.DM.02G029490, Soltu.DM.02G029500, Soltu.DM.02G029510, Soltu.DM.02G029520, Soltu.DM.02G029530, Soltu.DM.02G030630, Soltu.DM.02G033600, Soltu.DM.02G034160, Soltu.DM.03G006100, Soltu.DM.03G006110, Soltu.DM.03G008210, Soltu.DM.03G011100, Soltu.DM.03G013090, Soltu.DM.03G013230, Soltu.DM.03G013240, Soltu.DM.03G013680, Soltu.DM.03G016240, Soltu.DM.03G016400, Soltu.DM.03G016900,
Soltu.DM.03G016920, Soltu.DM.03G016930, Soltu.DM.03G016940, Soltu.DM.03G016950, Soltu.DM.03G016960, Soltu.DM.03G016970, Soltu.DM.03G016980, Soltu.DM.03G016990, Soltu.DM.03G017780, Soltu.DM.03G017800, Soltu.DM.03G017930, Soltu.DM.03G020840, Soltu.DM.03G020860, Soltu.DM.03G020870, Soltu.DM.03G020880, Soltu.DM.03G020890, Soltu.DM.03G020900, Soltu.DM.03G020910, Soltu.DM.03G020920, Soltu.DM.03G020930, Soltu.DM.03G020940, Soltu.DM.03G020950, Soltu.DM.03G020960, Soltu.DM.03G021450, Soltu.DM.03G023920,
Soltu.DM.03G024660, Soltu.DM.03G024670, Soltu.DM.03G024680, Soltu.DM.03G024690, Soltu.DM.03G025330, Soltu.DM.03G025340, Soltu.DM.03G025350, Soltu.DM.03G025360, Soltu.DM.03G025370, Soltu.DM.03G025380, Soltu.DM.03G025390, Soltu.DM.03G025400, Soltu.DM.03G025410, Soltu.DM.03G025420, Soltu.DM.03G025430, Soltu.DM.03G025440, Soltu.DM.03G025450, Soltu.DM.03G025460, Soltu.DM.03G025470, Soltu.DM.03G025480, Soltu.DM.03G025490, Soltu.DM.03G025500, Soltu.DM.03G025510, Soltu.DM.03G025530, Soltu.DM.03G025540,
Soltu.DM.03G025550, Soltu.DM.03G025560, Soltu.DM.03G025570, Soltu.DM.03G025590, Soltu.DM.03G025600, Soltu.DM.03G029090, Soltu.DM.03G029340, Soltu.DM.03G030400, Soltu.DM.03G030790, Soltu.DM.03G032880, Soltu.DM.03G032890, Soltu.DM.03G032900, Soltu.DM.03G032920, Soltu.DM.03G034470, Soltu.DM.03G034600, Soltu.DM.03G036290, Soltu.DM.03G037130, Soltu.DM.03G037140, Soltu.DM.03G037150, Soltu.DM.04G000180, Soltu.DM.04G000340, Soltu.DM.04G000360, Soltu.DM.04G000370, Soltu.DM.04G000400, Soltu.DM.04G000410,
Soltu.DM.04G000420, Soltu.DM.04G000440, Soltu.DM.04G000450, Soltu.DM.04G000470, Soltu.DM.04G000480, Soltu.DM.04G003320, Soltu.DM.04G003360, Soltu.DM.04G004570, Soltu.DM.04G006200, Soltu.DM.04G006410, Soltu.DM.04G006650, Soltu.DM.04G006660, Soltu.DM.04G006800, Soltu.DM.04G007280, Soltu.DM.04G007720, Soltu.DM.04G007730, Soltu.DM.04G008100, Soltu.DM.04G008110, Soltu.DM.04G008120, Soltu.DM.04G012730, Soltu.DM.04G012740, Soltu.DM.04G012760, Soltu.DM.04G018590, Soltu.DM.04G018600, Soltu.DM.04G019150,
Soltu.DM.04G020360, Soltu.DM.04G020390, Soltu.DM.04G020400, Soltu.DM.04G020610, Soltu.DM.04G020630, Soltu.DM.04G020640, Soltu.DM.04G020660, Soltu.DM.04G020670, Soltu.DM.04G020680, Soltu.DM.04G020720, Soltu.DM.04G022510, Soltu.DM.04G022530, Soltu.DM.04G022570, Soltu.DM.04G022590, Soltu.DM.04G022600, Soltu.DM.04G022610, Soltu.DM.04G022640, Soltu.DM.04G022650, Soltu.DM.04G022660, Soltu.DM.04G022680, Soltu.DM.04G022690, Soltu.DM.04G022700, Soltu.DM.04G022710, Soltu.DM.04G022720, Soltu.DM.04G022740,
Soltu.DM.04G022750, Soltu.DM.04G022770, Soltu.DM.04G022780, Soltu.DM.04G022790, Soltu.DM.04G022800, Soltu.DM.04G022820, Soltu.DM.04G022830, Soltu.DM.04G023080, Soltu.DM.04G023490, Soltu.DM.04G023500, Soltu.DM.04G023900, Soltu.DM.04G025090, Soltu.DM.04G025100, Soltu.DM.04G025110, Soltu.DM.04G025130, Soltu.DM.04G025140, Soltu.DM.04G025150, Soltu.DM.04G025160, Soltu.DM.04G025180, Soltu.DM.04G026560, Soltu.DM.04G026760, Soltu.DM.04G027470, Soltu.DM.04G027480, Soltu.DM.04G027510, Soltu.DM.04G027520,
Soltu.DM.04G027530, Soltu.DM.04G027540, Soltu.DM.04G027560, Soltu.DM.04G027570, Soltu.DM.04G028200, Soltu.DM.04G032150, Soltu.DM.04G033020, Soltu.DM.04G033030, Soltu.DM.04G033040, Soltu.DM.04G033080, Soltu.DM.04G033090, Soltu.DM.04G033100, Soltu.DM.04G033120, Soltu.DM.04G033130, Soltu.DM.04G033670, Soltu.DM.04G034510, Soltu.DM.04G034540, Soltu.DM.04G034580, Soltu.DM.04G034590, Soltu.DM.04G034600, Soltu.DM.04G034610, Soltu.DM.04G034620, Soltu.DM.04G034630, Soltu.DM.04G034640, Soltu.DM.04G035070,
Soltu.DM.04G035740, Soltu.DM.05G000610, Soltu.DM.05G000620, Soltu.DM.05G001200, Soltu.DM.05G001210, Soltu.DM.05G001230, Soltu.DM.05G005660, Soltu.DM.05G005690, Soltu.DM.05G005720, Soltu.DM.05G005750, Soltu.DM.05G005820, Soltu.DM.05G005850, Soltu.DM.05G007590, Soltu.DM.05G008870, Soltu.DM.05G011760, Soltu.DM.05G013110, Soltu.DM.05G015440, Soltu.DM.05G016120, Soltu.DM.05G016400, Soltu.DM.05G017470, Soltu.DM.05G019180, Soltu.DM.05G019270, Soltu.DM.05G022760, Soltu.DM.05G023320, Soltu.DM.05G026040,
Soltu.DM.06G003760, Soltu.DM.06G004460, Soltu.DM.06G004470, Soltu.DM.06G004560, Soltu.DM.06G004570, Soltu.DM.06G005200, Soltu.DM.06G005210, Soltu.DM.06G005220, Soltu.DM.06G005230, Soltu.DM.06G005240, Soltu.DM.06G005260, Soltu.DM.06G005270, Soltu.DM.06G005280, Soltu.DM.06G005300, Soltu.DM.06G006980, Soltu.DM.06G009130, Soltu.DM.06G012470, Soltu.DM.06G012530, Soltu.DM.06G012790, Soltu.DM.06G012980, Soltu.DM.06G012990, Soltu.DM.06G013670, Soltu.DM.06G014400, Soltu.DM.06G014620, Soltu.DM.06G014640,
Soltu.DM.06G015970, Soltu.DM.06G015980, Soltu.DM.06G015990, Soltu.DM.06G016000, Soltu.DM.06G016020, Soltu.DM.06G016030, Soltu.DM.06G016040, Soltu.DM.06G016650, Soltu.DM.06G016660, Soltu.DM.06G016670, Soltu.DM.06G016740, Soltu.DM.06G016750, Soltu.DM.06G016840, Soltu.DM.06G016900, Soltu.DM.06G016970, Soltu.DM.06G017110, Soltu.DM.06G017130, Soltu.DM.06G017220, Soltu.DM.06G017260, Soltu.DM.06G018100, Soltu.DM.06G018180, Soltu.DM.06G018370, Soltu.DM.06G018380, Soltu.DM.06G018740, Soltu.DM.06G018920,
Soltu.DM.06G018940, Soltu.DM.06G018950, Soltu.DM.06G018960, Soltu.DM.06G018970, Soltu.DM.06G018990, Soltu.DM.06G019000, Soltu.DM.06G019010, Soltu.DM.06G019020, Soltu.DM.06G019030, Soltu.DM.06G019070, Soltu.DM.06G019090, Soltu.DM.06G019100, Soltu.DM.06G020030, Soltu.DM.06G020040, Soltu.DM.06G023290, Soltu.DM.06G023440, Soltu.DM.06G023450, Soltu.DM.06G023470, Soltu.DM.06G023490, Soltu.DM.06G023510, Soltu.DM.06G023530, Soltu.DM.06G023540, Soltu.DM.06G023550, Soltu.DM.06G023570, Soltu.DM.06G023630,
Soltu.DM.06G023930, Soltu.DM.06G023940, Soltu.DM.06G026020, Soltu.DM.06G028410, Soltu.DM.06G028890, Soltu.DM.06G028900, Soltu.DM.06G029560, Soltu.DM.06G029570, Soltu.DM.06G029890, Soltu.DM.06G031510, Soltu.DM.06G031730, Soltu.DM.06G032110, Soltu.DM.06G032330, Soltu.DM.06G032850, Soltu.DM.06G032860, Soltu.DM.06G032990, Soltu.DM.06G033570, Soltu.DM.06G034290, Soltu.DM.07G001250, Soltu.DM.07G002220, Soltu.DM.07G002850, Soltu.DM.07G003740, Soltu.DM.07G005690, Soltu.DM.07G006010, Soltu.DM.07G009410,
Soltu.DM.07G011040, Soltu.DM.07G012440, Soltu.DM.07G013480, Soltu.DM.07G013650, Soltu.DM.07G014170, Soltu.DM.07G014190, Soltu.DM.07G016750, Soltu.DM.07G016780, Soltu.DM.07G017400, Soltu.DM.07G017520, Soltu.DM.07G017530, Soltu.DM.07G017780, Soltu.DM.07G018950, Soltu.DM.07G018960, Soltu.DM.07G018980, Soltu.DM.07G018990, Soltu.DM.07G020360, Soltu.DM.07G021190, Soltu.DM.07G021330, Soltu.DM.07G021340, Soltu.DM.07G021350, Soltu.DM.07G021360, Soltu.DM.07G021370, Soltu.DM.07G021380, Soltu.DM.07G021390,
Soltu.DM.07G021400, Soltu.DM.07G021410, Soltu.DM.07G021440, Soltu.DM.07G021450, Soltu.DM.07G021470, Soltu.DM.07G021480, Soltu.DM.07G021490, Soltu.DM.07G021500, Soltu.DM.07G021510, Soltu.DM.07G021970, Soltu.DM.07G022270, Soltu.DM.07G022700, Soltu.DM.07G022710, Soltu.DM.07G022720, Soltu.DM.07G023120, Soltu.DM.07G023610, Soltu.DM.07G023620, Soltu.DM.07G023630, Soltu.DM.07G023640, Soltu.DM.07G023650, Soltu.DM.07G023660, Soltu.DM.07G026130, Soltu.DM.07G026140, Soltu.DM.08G001220, Soltu.DM.08G001480,
Soltu.DM.08G001750, Soltu.DM.08G001760, Soltu.DM.08G003250, Soltu.DM.08G004200, Soltu.DM.08G004210, Soltu.DM.08G004290, Soltu.DM.08G005680, Soltu.DM.08G005690, Soltu.DM.08G006960, Soltu.DM.08G010200, Soltu.DM.08G012600, Soltu.DM.08G013130, Soltu.DM.08G016720, Soltu.DM.08G018780, Soltu.DM.08G020030, Soltu.DM.08G020150, Soltu.DM.08G022010, Soltu.DM.08G022020, Soltu.DM.08G022030, Soltu.DM.08G022050, Soltu.DM.08G022060, Soltu.DM.08G022070, Soltu.DM.08G023760, Soltu.DM.08G024000, Soltu.DM.08G024070,
Soltu.DM.08G024680, Soltu.DM.08G025570, Soltu.DM.08G025580, Soltu.DM.08G025590, Soltu.DM.08G025600, Soltu.DM.08G025620, Soltu.DM.08G025630, Soltu.DM.08G025640, Soltu.DM.08G025650, Soltu.DM.08G025660, Soltu.DM.08G025670, Soltu.DM.08G025700, Soltu.DM.08G025710, Soltu.DM.08G025720, Soltu.DM.08G025750, Soltu.DM.08G025790, Soltu.DM.08G025810, Soltu.DM.08G025850, Soltu.DM.08G025860, Soltu.DM.08G026000, Soltu.DM.08G026700, Soltu.DM.08G027010, Soltu.DM.08G027020, Soltu.DM.08G027040, Soltu.DM.08G027080,
Soltu.DM.08G027950, Soltu.DM.09G002950, Soltu.DM.09G002960, Soltu.DM.09G002970, Soltu.DM.09G003000, Soltu.DM.09G003020, Soltu.DM.09G003320, Soltu.DM.09G003330, Soltu.DM.09G004380, Soltu.DM.09G004390, Soltu.DM.09G004400, Soltu.DM.09G004410, Soltu.DM.09G004880, Soltu.DM.09G004900, Soltu.DM.09G007380, Soltu.DM.09G007930, Soltu.DM.09G009590, Soltu.DM.09G010150, Soltu.DM.09G010160, Soltu.DM.09G010770, Soltu.DM.09G012520, Soltu.DM.09G012830, Soltu.DM.09G012860, Soltu.DM.09G016350, Soltu.DM.09G017200,
Soltu.DM.09G018070, Soltu.DM.09G018290, Soltu.DM.09G018300, Soltu.DM.09G020050, Soltu.DM.09G020960, Soltu.DM.09G021150, Soltu.DM.09G021160, Soltu.DM.09G021170, Soltu.DM.09G021220, Soltu.DM.09G022130, Soltu.DM.09G025330, Soltu.DM.09G025340, Soltu.DM.09G025350, Soltu.DM.09G025360, Soltu.DM.09G025370, Soltu.DM.09G025380, Soltu.DM.09G025390, Soltu.DM.09G026020, Soltu.DM.09G026030, Soltu.DM.09G026050, Soltu.DM.09G026180, Soltu.DM.09G026190, Soltu.DM.09G026200, Soltu.DM.09G026210, Soltu.DM.09G026220,
Soltu.DM.09G026230, Soltu.DM.09G026240, Soltu.DM.09G026250, Soltu.DM.09G026280, Soltu.DM.09G026290, Soltu.DM.09G026300, Soltu.DM.09G026320, Soltu.DM.09G026350, Soltu.DM.09G026360, Soltu.DM.09G026370, Soltu.DM.09G026380, Soltu.DM.09G026390, Soltu.DM.09G026410, Soltu.DM.09G026430, Soltu.DM.09G026440, Soltu.DM.09G029390, Soltu.DM.09G030060, Soltu.DM.09G030070, Soltu.DM.09G030080, Soltu.DM.09G030090, Soltu.DM.09G030100, Soltu.DM.09G030110, Soltu.DM.09G030120, Soltu.DM.09G030140, Soltu.DM.09G030150,
Soltu.DM.09G030160, Soltu.DM.09G030170, Soltu.DM.09G030180, Soltu.DM.09G030190, Soltu.DM.09G030200, Soltu.DM.09G030210, Soltu.DM.09G030220, Soltu.DM.09G030230, Soltu.DM.09G030240, Soltu.DM.09G030250, Soltu.DM.09G030260, Soltu.DM.09G030270, Soltu.DM.09G030290, Soltu.DM.09G030300, Soltu.DM.09G030810, Soltu.DM.09G030820, Soltu.DM.09G030850, Soltu.DM.09G030860, Soltu.DM.09G030870, Soltu.DM.09G030880, Soltu.DM.09G030890, Soltu.DM.09G030900, Soltu.DM.09G030910, Soltu.DM.09G030920, Soltu.DM.09G030930,
Soltu.DM.09G030950, Soltu.DM.09G030960, Soltu.DM.10G000140, Soltu.DM.10G000440, Soltu.DM.10G003240, Soltu.DM.10G003500, Soltu.DM.10G003510, Soltu.DM.10G003550, Soltu.DM.10G003560, Soltu.DM.10G003570, Soltu.DM.10G003650, Soltu.DM.10G003660, Soltu.DM.10G003670, Soltu.DM.10G003680, Soltu.DM.10G003690, Soltu.DM.10G005310, Soltu.DM.10G005380, Soltu.DM.10G006250, Soltu.DM.10G006260, Soltu.DM.10G006750, Soltu.DM.10G007240, Soltu.DM.10G007300, Soltu.DM.10G007320, Soltu.DM.10G007810, Soltu.DM.10G011680,
Soltu.DM.10G011880, Soltu.DM.10G011910, Soltu.DM.10G015470, Soltu.DM.10G015920, Soltu.DM.10G016440, Soltu.DM.10G018350, Soltu.DM.10G019640, Soltu.DM.10G019650, Soltu.DM.10G019910, Soltu.DM.10G019920, Soltu.DM.10G020160, Soltu.DM.10G022160, Soltu.DM.10G022640, Soltu.DM.10G023550, Soltu.DM.10G023560, Soltu.DM.10G023570, Soltu.DM.10G023590, Soltu.DM.10G023600, Soltu.DM.10G023610, Soltu.DM.10G023620, Soltu.DM.10G024410, Soltu.DM.10G024570, Soltu.DM.10G024690, Soltu.DM.10G024700, Soltu.DM.10G024710,
Soltu.DM.10G024720, Soltu.DM.10G024730, Soltu.DM.10G025810, Soltu.DM.10G026510, Soltu.DM.10G026520, Soltu.DM.10G026530, Soltu.DM.10G026540, Soltu.DM.10G026550, Soltu.DM.10G026560, Soltu.DM.10G026570, Soltu.DM.10G026580, Soltu.DM.10G026590, Soltu.DM.10G027020, Soltu.DM.10G029920, Soltu.DM.10G029960, Soltu.DM.10G029970, Soltu.DM.10G029990, Soltu.DM.10G030000, Soltu.DM.10G030010, Soltu.DM.10G030030, Soltu.DM.10G030040, Soltu.DM.10G030050, Soltu.DM.10G030060, Soltu.DM.11G003240, Soltu.DM.11G003250,
Soltu.DM.11G003960, Soltu.DM.11G003990, Soltu.DM.11G004020, Soltu.DM.11G004670, Soltu.DM.11G004690, Soltu.DM.11G004860, Soltu.DM.11G005310, Soltu.DM.11G006200, Soltu.DM.11G007260, Soltu.DM.11G007270, Soltu.DM.11G007280, Soltu.DM.11G009500, Soltu.DM.11G009520, Soltu.DM.11G009530, Soltu.DM.11G010690, Soltu.DM.11G010780, Soltu.DM.11G010950, Soltu.DM.11G012120, Soltu.DM.11G014090, Soltu.DM.11G014310, Soltu.DM.11G014320, Soltu.DM.11G016970, Soltu.DM.11G016980, Soltu.DM.11G017210, Soltu.DM.11G017760,
Soltu.DM.11G017900, Soltu.DM.11G017910, Soltu.DM.11G019830, Soltu.DM.11G019840, Soltu.DM.11G020020, Soltu.DM.11G020990, Soltu.DM.11G023230, Soltu.DM.11G025090, Soltu.DM.11G025100, Soltu.DM.11G025110, Soltu.DM.11G025120, Soltu.DM.11G025130, Soltu.DM.11G025140, Soltu.DM.11G025160, Soltu.DM.11G025230, Soltu.DM.11G025360, Soltu.DM.12G000090, Soltu.DM.12G000300, Soltu.DM.12G000320, Soltu.DM.12G000510, Soltu.DM.12G001090, Soltu.DM.12G001100, Soltu.DM.12G005100, Soltu.DM.12G005540, Soltu.DM.12G006000,
Soltu.DM.12G006010, Soltu.DM.12G006060, Soltu.DM.12G006110, Soltu.DM.12G007320, Soltu.DM.12G009420, Soltu.DM.12G009430, Soltu.DM.12G009450, Soltu.DM.12G009470, Soltu.DM.12G009480, Soltu.DM.12G009490, Soltu.DM.12G009550, Soltu.DM.12G009720, Soltu.DM.12G011160, Soltu.DM.12G011240, Soltu.DM.12G012820, Soltu.DM.12G015650, Soltu.DM.12G018390, Soltu.DM.12G018400, Soltu.DM.12G021920, Soltu.DM.12G023340, Soltu.DM.12G023970, Soltu.DM.12G023980, Soltu.DM.12G024040, Soltu.DM.12G024720, Soltu.DM.12G029470,
Soltu.DM.12G029500, Soltu.DM.12G029530, Soltu.DM.12G029560, Soltu.DM.12G029590, Soltu.DM.12G029620, Soltu.DM.S000190, Soltu.DM.S000200, Soltu.DM.S000210, Soltu.DM.S000230, Soltu.DM.S002400, Sotub01g011730, Sotub02g005990, Sotub02g025430, Sotub03g022180, Sotub04g022390, Sotub04g023990, Sotub04g024030, Sotub04g025900, Sotub06g011500, Sotub06g013750, Sotub06g015750, Sotub06g018480, Sotub06g025330, Sotub07g011470, Sotub07g022580,
Sotub09g011400, Sotub09g020220, Sotub09g021250, Sotub09g029600, Sotub09g029620, Sotub09g029680, Sotub09g030270, Sotub10g011270, Sotub10g011590, Sotub10g012430, Sotub10g012800, Sotub11g013130, Sotub11g016880

MapMan bin: Enzyme classification > EC_1 oxidoreductases > EC_1-14 oxidoreductase acting on paired donor with incorporation or reduction of molecular oxygen
Identifier: 50.1.13
Parent bin: Enzyme classification > EC_1 oxidoreductases
